Transport, extracellular in Bacteroides stercoris ERR1203945
Subsystem of AGORA2 Bacteroides stercoris ERR1203945, a genome-scale metabolic model of Bacteroides stercoris ERR1203945, version 2.01. It holds 3 reactions.

1. cholesterol diffusion extracellular to periplasm (CHSTEROLtex)
   cholesterol [extracellular space] <=> cholesterol [periplasm]

2. Orotate diffusion extracellular to periplasm (OROTtex)
   Orotate [extracellular space] <=> Orotate [periplasm]

3. Pyridoxal 5-phosphate diffusion extracellular to periplasm (PYDX5Ptex)
   Pyridoxal 5-phosphate [extracellular space] <=> Pyridoxal 5-phosphate [periplasm]